L-proline biosynthesis in Allomyces macrogynus ATCC 38327

Class: Amino-acid biosynthesis. Proteins placed by automatic annotation (unreviewed entries).

Sub-pathway: L-glutamate 5-semialdehyde from L-glutamate
Step 2 of 2: glutamate-5-semialdehyde dehydrogenase (EC 1.2.1.41). Genes: AMAG_13294 (A0A0L0T0L8), AMAG_16849 (A0A0L0TCC5)
  L-glutamate 5-semialdehyde + phosphate + NADP(+) = L-glutamyl 5-phosphate + NADPH + H(+) [RHEA:19541]

Sub-pathway: L-proline from L-glutamate 5-semialdehyde
Step 1 of 1: pyrroline-5-carboxylate reductase (EC 1.5.1.2). Genes: AMAG_06512 (A0A0L0SH63), AMAG_15443 (A0A0L0T7L2)
  L-proline + NADP(+) = (S)-1-pyrroline-5-carboxylate + NADPH + 2 H(+) [RHEA:14109]

Not placed at a step:
Other members. Genes: AMAG_01259 (A0A0L0RZ68), AMAG_05450 (A0A0L0SC07)
